A KEGG organism pathway
Organism: Plasmodium cynomolgi (Eukaryotes > Protists > Alveolates > Apicomplexans)
Genes are placed on KEGG's reference pathway by orthology. The organism may not use every step.

## Interactions and regulation (reference wiring, genes placed by orthology)
- Key: -> activation, -| inhibition, => induced expression, =| repressed expression, --- binding, -+- dissociation, ..> indirect effect, -/- lost interaction, ... state change.
- PCYB_032800 [IGBP1] -> PCYB_073300 [PPP2C]
- PCYB_102640 [PIK3C3] -> 1-Phosphatidyl-D-myo-inositol (phosphorylation)
- PCYB_124500 [ATG12] -> PCYB_061420 [GABARAP] (indirect effect)
- PCYB_124500 [ATG12] -> PCYB_071350 [ATG3]
- PCYB_071350 [ATG3] -> PCYB_061420 [GABARAP]

## Genes
- PCYB_032800: hypothetical protein [K17606]
- PCYB_073300: protein phosphatase-beta [K04382; EC 3.1.3.16]
- PCYB_102640: phosphatidylinositol 3-kinase [K00914; EC 2.7.1.137]
- PCYB_124500: hypothetical protein [K08336]
- PCYB_071350: autophagocytosis associated protein C-terminal domain containing protein [K08343]
- PCYB_061420: microtubule-associated protein 1 light chain 3 putative [K08341]

Name of this pathway: Autophagy - other - Plasmodium cynomolgi
KEGG pathway pcy04136
Class: Cellular Processes > Transport and catabolism

Autophagy is a degradative pathway for the removal of cytoplasmic materials in eukaryotic cells, and is characterized by the formation of a double-membrane structure called the autophagosome, either in a housekeeping capacity or during stress and senescence. The process of autophagy could be divided into several stages: induction, vesicle nucleation, elongation and closure, and fusion and digestion. Most essential autophagic machineries are conserved throughout eukaryotes (see map04140 for animals and map04138 for fungi). This map is for other eukaryotes including plants and protists, where autophagy related genes (ATGs) play similar roles in the life cycle. However, autophagy has been relatively less studied in lower eukaryotes.
